EMBL GEMs Solimonas flava DSM 18980: Aromatic Compounds Degradation, Toluene Pathway
Organism: Solimonas flava DSM 18980
18 reactions and 9 genes.
The model file names no subsystems; reactions are grouped by the subsystem or pathway that their identifiers have in BiGG, VMH, KEGG or MetaCyc, so a group may be only a fragment of its pathway.

- O2 + Catechol → 2-Hydroxymuconate semialdehyde in the cytosol. Catechol 2 3 dioxygenase (EC 1.13.11.2), encoded by WP_028007372.1.
- H2O + NAD+ + 2-Hydroxymuconate semialdehyde → 3 H+ + NADH + 2-Hydroxymuconate in the cytosol. 2 Hydroxymuconate semialdehyde (EC 1.2.1.85), encoded by WP_084615733.1.
- 2-Hydroxymuconate ⇌ 4-oxalocrotonate in the cytosol. 4 oxalocrotonate tautomerase (EC 5.3.2.6), no gene assigned.
- H+ + 4-oxalocrotonate → CO2 + 2-Oxopent-4-enoate in the cytosol. 4 oxalocrotonate decarboxylase, encoded by WP_084615747.1.
- H2O + 2-Hydroxymuconate semialdehyde → Formate + 2 H+ + 2-Oxopent-4-enoate in the cytosol. 2 hydroxymuconic semi aldehyde (EC 3.7.1.9), encoded by WP_043111798.1.
- H+ + NADH + O2 + P-methyltoluene → H2O + NAD+ + 4-methylbenzyl alcohol in the cytosol. Toluene monooxygenase  pWW0 (EC 1.14.13.-), encoded by WP_028007371.1 and WP_028007397.1.
- NAD+ + 4-methylbenzyl alcohol → H+ + NADH + P-methylbenzaldehyde in the cytosol. Benzyl alcohol dehydrogenase (EC 1.1.1.90), no gene assigned.
- H2O + NAD+ + P-methylbenzaldehyde → 2 H+ + NADH + P-toluate in the cytosol. Benzaldehyde dehydrogenase (EC 1.2.1.28, 1.2.1.3, 1.2.1.7), no gene assigned.
- H+ + NADH + O2 + P-toluate → NAD+ + Cis-1,2-Dihydroxy-4-methylcyclohexa-3,5-diene-1-carboxylate in the cytosol. Benzoate 1 2 dioxygenase (EC 1.14.12.-), no gene assigned.
- NAD+ + Cis-1,2-Dihydroxy-4-methylcyclohexa-3,5-diene-1-carboxylate → CO2 + NADH + 4-Methylcatechol in the cytosol. 1 2 dihydrodihydroxybenzoate dehydrogenase (EC 1.3.1.67), encoded by WP_028006553.1.
- O2 + 4-Methylcatechol → H+ + 2-Hydroxy-5-methyl-cis,cis-muconic semialdehyde in the cytosol. Catechol 2 3 dioxygenase (EC 1.13.11.2), encoded by WP_028007372.1.
- H2O + NAD+ + 2-Hydroxy-5-methyl-cis,cis-muconic semialdehyde → 2 H+ + NADH + 2-Hydroxy-5-methyl-cis,cis-muconate in the cytosol. 2 Hydroxymuconate semialdehyde (EC 1.2.1.85), encoded by WP_084615733.1.
- 2-Hydroxy-5-methyl-cis,cis-muconate ⇌ 2-oxo-5-methyl-cis-muconate in the cytosol. 4 oxalocrotonate tautomerase  pXylene (EC 5.3.2.6), no gene assigned.
- H+ + 2-oxo-5-methyl-cis-muconate → CO2 + 2-Hydroxy-cis-hex-2,4-dienoate in the cytosol. 4 oxalocrotonate decarboxylase p xylene (EC 4.1.1.77), encoded by WP_084615747.1.
- H2O + 2-Hydroxy-cis-hex-2,4-dienoate → 4-Hydroxy-2-oxohexanoic acid in the cytosol. 2 oxopent 4 enoate hydratase p xylene (EC 4.2.1.132), encoded by WP_043112214.1.
- 4-Hydroxy-2-oxohexanoic acid → Propanal + Pyruvate in the cytosol. 4-hydroxy-2-oxopentanoate aldolase(p-xylene) (EC 4.1.3.43), encoded by WP_028007388.1.
- H2O + 2-Hydroxy-5-methyl-cis,cis-muconic semialdehyde → Formate + H+ + 2-Hydroxy-cis-hex-2,4-dienoate in the cytosol. 2 hydroxymuconic semi aldehyde  p xylene (EC 3.7.1.9), encoded by WP_043111798.1.
- H+ + NADH + O2 + Toluene → H2O + NAD+ + Benzyl alcohol in the cytosol. Toluene monooxygenase  pWW0 (EC 1.14.13, 1.14.13.), encoded by WP_028007371.1 and WP_028007397.1.

Genes: WP_028007372.1, WP_084615747.1, WP_028006553.1, WP_084615733.1, WP_043111798.1, WP_028007388.1, WP_043112214.1, WP_028007371.1, WP_028007397.1